Coenzyme metabolism > tetrahydrofolate metabolism
Gossypium hirsutum, MapMan bin assignment (PLAZA 5.0)

Identifier: 7.5
Parent bin: Coenzyme metabolism
Child terms with annotated genes: Coenzyme metabolism > tetrahydrofolate metabolism > p-aminobenzoate biosynthesis (6); Coenzyme metabolism > tetrahydrofolate metabolism > pterin biosynthesis (12); Coenzyme metabolism > tetrahydrofolate metabolism > bifunctional dihydropterin diphosphokinase and dihydropteroate synthase (2); Coenzyme metabolism > tetrahydrofolate metabolism > dihydrofolate synthetase (3); Coenzyme metabolism > tetrahydrofolate metabolism > dihydrofolate reductase (6); Coenzyme metabolism > tetrahydrofolate metabolism > folyl-polyglutamate synthetase (3); Coenzyme metabolism > tetrahydrofolate metabolism > tetrahydrofolate (THF) interconversions (19); Coenzyme metabolism > tetrahydrofolate metabolism > gamma-glutamyl hydrolase (GGH) (3); Coenzyme metabolism > tetrahydrofolate metabolism > tetrahydrofolate deformylase (PURU) (4)

Coenzyme metabolism > tetrahydrofolate metabolism > p-aminobenzoate biosynthesis (6):
Gohir.A04G036300, Gohir.A06G094900, Gohir.A10G206600, Gohir.D05G347100, Gohir.D06G094400, Gohir.D10G214700

Coenzyme metabolism > tetrahydrofolate metabolism > pterin biosynthesis (12):
Gohir.A07G198600, Gohir.A01G135300, Gohir.D13G069200, Gohir.D07G205000, Gohir.D04G154300, Gohir.D01G122500, Gohir.A04G113000, Gohir.D08G057950, Gohir.D09G062150, Gohir.A04G112940, Gohir.A13G071200, Gohir.A11G140200

Coenzyme metabolism > tetrahydrofolate metabolism > bifunctional dihydropterin diphosphokinase and dihydropteroate synthase (2):
Gohir.D12G163500, Gohir.A12G160100

Coenzyme metabolism > tetrahydrofolate metabolism > dihydrofolate synthetase (3):
Gohir.A12G251800, Gohir.D12G252700, Gohir.D12G253700

Coenzyme metabolism > tetrahydrofolate metabolism > dihydrofolate reductase (6):
Gohir.D05G195000 Gohir.A05G191700 Gohir.A01G004300 Gohir.A03G196200 Gohir.D01G004300 Gohir.D02G217400

Coenzyme metabolism > tetrahydrofolate metabolism > folyl-polyglutamate synthetase (3):
- Gohir.A06G165900
- Gohir.D06G171200
- Gohir.D06G171300

Coenzyme metabolism > tetrahydrofolate metabolism > tetrahydrofolate (THF) interconversions (19):
- Gohir.D10G204150
- Gohir.A09G206300
- Gohir.A10G197300
- Gohir.D10G187500
- Gohir.D10G138300
- Gohir.D10G204401
- Gohir.A12G010400
- Gohir.A05G400500
- Gohir.D07G124700
- Gohir.A12G051800
- Gohir.A10G180700
- Gohir.A01G197500
- Gohir.D01G187700
- Gohir.D12G050100
- Gohir.A07G120500
- Gohir.A10G127700
- Gohir.D04G015400
- Gohir.D12G010600
- Gohir.D09G199900

Coenzyme metabolism > tetrahydrofolate metabolism > gamma-glutamyl hydrolase (GGH) (3):
- Gohir.A01G051200
- Gohir.A01G051400
- Gohir.D01G041000

Coenzyme metabolism > tetrahydrofolate metabolism > tetrahydrofolate deformylase (PURU) (4):
- Gohir.D08G187500
- Gohir.A03G007600
- Gohir.A08G169100
- Gohir.D03G163400
